MapMan bin: Protein biosynthesis > translation initiation > Pre-Initiation Complex (PIC) module > eIF2 Met-tRNA binding factor activity > eIF2-GDP recycling complex (eIF2B) > component eIF2B-delta
Species: Avicennia marina
Database: MapMan bin assignment (PLAZA 5.0)
Identifier: 17.4.1.2.3.4
Parent bin: Protein biosynthesis > translation initiation > Pre-Initiation Complex (PIC) module > eIF2 Met-tRNA binding factor activity > eIF2-GDP recycling complex (eIF2B)

Genes assigned to this bin (2):
- MSTRG.15418
- MSTRG.23823
